Organism: Georgenia satyanarayanai. Proteins placed by automatic annotation (unreviewed entries).

Sub-pathway: protein N(6)-(lipoyl)lysine from octanoyl-[acyl-carrier-protein]
Step 1 of 2: lipoyl(octanoyl) transferase (EC 2.3.1.181). Genes: lipB (SAMN05216184_101151, A0A2Y9A1X4)
  octanoyl-[ACP] + L-lysyl-[protein] = N(6)-octanoyl-L-lysyl-[protein] + holo-[ACP] + H(+) [RHEA:17665]
Step 2 of 2: lipoyl synthase (EC 2.8.1.8). Genes: lipA (SAMN05216184_101150, A0A2Y8ZYX5)
  [[Fe-S] cluster scaffold protein carrying a second [4Fe-4S](2+) cluster] + N(6)-octanoyl-L-lysyl-[protein] + 2 oxidized [2Fe-2S]-[ferredoxin] + 2 S-adenosyl-L-methionine + 4 H(+) = [[Fe-S] cluster scaffold protein] + N(6)-[(R)-dihydrolipoyl]-L-lysyl-[protein] + 4 Fe(3+) + 2 hydrogen sulfide + 2 5'-deoxyadenosine + 2 L-methionine + 2 reduced [2Fe-2S]-[ferredoxin] [RHEA:16585]

Pathway: protein lipoylation via endogenous pathway (protein modification) in Georgenia satyanarayanai.
